# Phenylalanine metabolism - Lentibacillus sp. CBA3610
KEGG pathway lex00360
Organism: Lentibacillus sp. CBA3610 (Prokaryotes > Bacteria > Bacilli > Lentibacillus)
The steps and any description are KEGG's general ones. This genome's genes are matched to them by orthology.
Only part of this genome's gene assignments is listed here.
Class: Metabolism > Amino acid metabolism

## Reactions
- (3S)-3-Hydroxyadipyl-CoA => 3-Oxoadipyl-CoA. (3S)-3-Hydroxyadipyl-CoA + NAD+ <=> 3-Oxoadipyl-CoA + NADH + H+ (R06941, EC 1.1.1.157). Catalysed by 3-hydroxybutyryl-CoA dehydrogenase: Len3610_13715.
- Phenylpyruvate <=> L-Phenylalanine. L-Phenylalanine + 2-Oxoglutarate <=> Phenylpyruvate + L-Glutamate (R00694, EC 2.6.1.1). Catalysed by aspartate aminotransferase: Len3610_05780.
- D-Phenylalanine <=> Phenylpyruvate. D-Phenylalanine + 2-Oxoglutarate <=> Phenylpyruvate + D-Glutamate (R01582, EC 2.6.1.21). Catalysed by D-alanine transaminase: dat (Len3610_01465).
